A KEGG organism pathway
Organism: Macrococcus armenti (Prokaryotes > Bacteria > Bacilli > Macrococcus)
Projected from a reference pathway through KEGG orthologs, so not all of it need apply to this organism.

[Reactions]
Succinate semialdehyde => Succinate. Succinate semialdehyde + NAD+ + H2O <=> Succinate + NADH + H+ (R00713, EC 1.2.1.16). Catalysed by succinate-semialdehyde dehydrogenase / glutarate-semialdehyde dehydrogenase: LAU42_00855.
Succinate semialdehyde => Succinate. Succinate semialdehyde + NADP+ + H2O <=> Succinate + NADPH + H+ (R00714, EC 1.2.1.16, 1.2.1.79). Catalysed by succinate-semialdehyde dehydrogenase / glutarate-semialdehyde dehydrogenase: LAU42_00855.
L-Glutamate <=> Ammonia + 2-Oxoglutarate. L-Glutamate + NAD+ + H2O <=> 2-Oxoglutarate + Ammonia + NADH + H+ (R00243, EC 1.4.1.2). Catalysed by glutamate dehydrogenase: LAU42_03415.
L-Glutamate => L-Glutamine. ATP + L-Glutamate + Ammonia <=> ADP + Orthophosphate + L-Glutamine (R00253, EC 6.3.1.2). Catalysed by glutamine synthetase: glnA (LAU42_05240).
L-Glutamine => Ammonia + L-Glutamate. L-Glutamine + H2O <=> L-Glutamate + Ammonia (R00256, EC 3.5.1.2, 6.3.5.5). Catalysed by carbamoyl-phosphate synthase large subunit: carB (LAU42_04485); carbamoyl-phosphate synthase small subunit: LAU42_04480; phosphoribosylformylglycinamidine synthase subunit PurQ / glutaminase: purQ (LAU42_04015).
L-Glutamine => Carbamoyl phosphate. 2 ATP + L-Glutamine + HCO3- + H2O <=> 2 ADP + Orthophosphate + L-Glutamate + Carbamoyl phosphate (R00575, EC 6.3.5.5). Catalysed by carbamoyl-phosphate synthase large subunit: carB; carbamoyl-phosphate synthase small subunit: LAU42_04480.
L-Glutamine => D-Glucosamine 6-phosphate. L-Glutamine + D-Fructose 6-phosphate <=> L-Glutamate + D-Glucosamine 6-phosphate (R00768, EC 2.6.1.16). Catalysed by glutamine---fructose-6-phosphate transaminase (isomerizing): glmS (LAU42_02090).
L-Glutamine => 5-Phosphoribosylamine. 5-Phosphoribosylamine + Diphosphate + L-Glutamate <=> L-Glutamine + 5-Phospho-alpha-D-ribose 1-diphosphate + H2O (R01072, EC 2.4.2.14). Catalysed by amidophosphoribosyltransferase: purF (LAU42_04025).
(S)-1-Pyrroline-5-carboxylate <=> L-Glutamate. (S)-1-Pyrroline-5-carboxylate + NAD+ + 2 H2O <=> L-Glutamate + NADH + H+ (R00707, EC 1.2.1.88). Catalysed by 1-pyrroline-5-carboxylate dehydrogenase: pruA (LAU42_03405).
(S)-1-Pyrroline-5-carboxylate <=> L-Glutamate. (S)-1-Pyrroline-5-carboxylate + NADP+ + 2 H2O <=> L-Glutamate + NADPH + H+ (R00708, EC 1.2.1.88). Catalysed by 1-pyrroline-5-carboxylate dehydrogenase: pruA.
Pyruvate => L-Alanine. L-Alanine + NAD+ + H2O <=> Pyruvate + Ammonia + NADH + H+ (R00396, EC 1.4.1.1). Catalysed by alanine dehydrogenase: ald (LAU42_07700).
L-Aspartate => Oxaloacetate. L-Aspartate + H2O + Oxygen <=> Oxaloacetate + Ammonia + Hydrogen peroxide (R00357, EC 1.4.3.16). Catalysed by L-aspartate oxidase: LAU42_01855.
L-Asparagine => L-Aspartate. L-Asparagine + H2O <=> L-Aspartate + Ammonia (R00485, EC 3.5.1.1). Catalysed by L-asparaginase: LAU42_06040.
L-Aspartate => N6-(1,2-Dicarboxyethyl)-AMP. GTP + IMP + L-Aspartate <=> GDP + Orthophosphate + N6-(1,2-Dicarboxyethyl)-AMP (R01135, EC 6.3.4.4). Catalysed by adenylosuccinate synthase: LAU42_00100.
N6-(1,2-Dicarboxyethyl)-AMP => Fumarate. N6-(1,2-Dicarboxyethyl)-AMP <=> Fumarate + AMP (R01083, EC 4.3.2.2). Catalysed by adenylosuccinate lyase: purB (LAU42_09695).
L-Aspartate => N-Carbamoyl-L-aspartate. Carbamoyl phosphate + L-Aspartate <=> Orthophosphate + N-Carbamoyl-L-aspartate (R01397, EC 2.1.3.2). Catalysed by aspartate carbamoyltransferase catalytic subunit: LAU42_04470.
L-Aspartate => N-(L-Arginino)succinate. ATP + L-Citrulline + L-Aspartate <=> AMP + Diphosphate + N-(L-Arginino)succinate (R01954, EC 6.3.4.5). Catalysed by argininosuccinate synthase: LAU42_03445.
N-(L-Arginino)succinate => Fumarate. N-(L-Arginino)succinate <=> Fumarate + L-Arginine (R01086, EC 4.3.2.1). Catalysed by argininosuccinate lyase: argH (LAU42_03440).

This pathway is Alanine, aspartate and glutamate metabolism - Macrococcus armenti.
KEGG pathway mary00250
Class: Metabolism > Amino acid metabolism
